Peptidyl-diphthamide biosynthesis in Aspergillus niger CBS 513.88

Class: Protein modification. Proteins placed by automatic annotation (unreviewed entries).

Member: 2-(3-amino-3-carboxypropyl)histidine synthase (EC 2.5.1.108). Genes: An02g04630 (A2QCT5)
  L-histidyl-[translation elongation factor 2] + S-adenosyl-L-methionine = 2-[(3S)-amino-3-carboxypropyl]-L-histidyl-[translation elongation factor 2] + S-methyl-5'-thioadenosine + H(+) [RHEA:36783]
Member: diphthine methyl ester synthase (EC 2.1.1.314). Genes: An08g07220 (A2QRU1)
  2-[(3S)-amino-3-carboxypropyl]-L-histidyl-[translation elongation factor 2] + 4 S-adenosyl-L-methionine = diphthine methyl ester-[translation elongation factor 2] + 4 S-adenosyl-L-homocysteine + 3 H(+) [RHEA:42652]
Member. Genes: An04g06150 (A2QJ82)
  2 [3Fe-4S](0)-[protein] + 2 Fe(2+)-[Dph3] + NADH = 2 [4Fe-4S](1+)-[protein] + 2 [Dph3] + NAD(+) + H(+) [RHEA:71239]
  [3Fe-4S](1+)-[protein] + Fe(2+)-[Dph3] = [3Fe-4S](0)-[protein] + Fe(3+)-[Dph3] [RHEA:71235]
Other members. Genes: An04g04050 (A2QIM6), An07g09370 (A2QPG6)
